TNF receptor superfamily (TNFSF) members mediating non-canonical NF-kB pathway

Organism: Rattus norvegicus
Source: Reactome R-RNO-5676594; GO: tumor necrosis factor-mediated signaling pathway (GO:0033209)

Inferred computationally, by protein orthology, from the curated human pathway; names of forms and residue numbers follow that pathway's proteins.

PMID: 22017430, 21173796, 12387744, 22435551, 15539150, 18997794, 12374738, 12387745, 17917053, 20038584

Part of: TNFR2 non-canonical NF-kB pathway

Steps in order:

Step 1: RANKL,sRANKL trimer binds RANK
Tnfrsf11a [plasma membrane] + RANKL,sRANKL trimer [extracellular region] -> RANK:RANKL,sRANKL trimer [plasma membrane]
Where:
  RANKL,sRANKL trimer = any of RANKL trimer, sRANKL trimer
  RANKL trimer = complex of 3 Tnfsf11(1-317)
  sRANKL trimer = complex of 3 Tnfsf11(140-317)
  RANK:RANKL,sRANKL trimer = complex of Tnfrsf11a, RANKL,sRANKL trimer
PMID: 20483727, 21173796, 9878548, 9367155, 11861618
Next: step 2

Step 2: 2xRANK binds RANKL,sRANKL trimer:RANK
RANK:RANKL,sRANKL trimer + 2 Tnfrsf11a -> 3xRANK:RANKL,sRANKL trimer
Location: plasma membrane
Where:
  3xRANK:RANKL,sRANKL trimer = complex of 3 Tnfrsf11a, RANKL,sRANKL trimer
PMID: 20483727, 9367155
Next: step 3

Step 3: TRAFs bind RANK:RANKL
3xRANK:RANKL,sRANKL trimer [plasma membrane] + cIAP1,2:TRAF2:TRAF3:NIK [cytosol] -> 3xRANK:RANKL,sRANKL trimer:cIAP1,2:TRAF2:TRAF3:NIK [plasma membrane]
Where:
  cIAP1,2:TRAF2:TRAF3:NIK = complex of TRAF2:cIAP1,2, TRAF3:NIK
  TRAF2:cIAP1,2 = complex of TRAF2, cIAP1,2
  cIAP1,2 = any of BIRC2, F7FLN8
  TRAF3:NIK = complex of TRAF3, Map3k14
  3xRANK:RANKL,sRANKL trimer:cIAP1,2:TRAF2:TRAF3:NIK = complex of 3xRANK:RANKL,sRANKL trimer, cIAP1,2:TRAF2:TRAF3:NIK
PMID: 9852070, 18322009, 12939342, 15485831, 15824857, 10075662

Step 4: 2xLTBR binds LTBR:lymphotoxin,TNFSF14 trimer
LTBR:lymphotoxin,TNFSF14 trimer + 2 LTBR -> 3xLTBR:lymphotoxin,TNFSF14 trimer
Location: plasma membrane
Where:
  LTBR:lymphotoxin,TNFSF14 trimer = complex of LTBR ligands, LTBR
  LTBR ligands = any of TNFSF14 trimer, LTA1B2,LTA2B1
  TNFSF14 trimer = complex of 3 Tnfsf14
  LTA1B2,LTA2B1 = any of LTA1B2, LTA2B1
  LTA1B2 = complex of 2 LTB, LTA
  LTA2B1 = complex of LTB, 2 LTA
  3xLTBR:lymphotoxin,TNFSF14 trimer = complex of 2 LTBR, LTBR:lymphotoxin,TNFSF14 trimer
PMID: 24248355
Next: step 5

Step 5: TRAF2:TRAF1:cIAP1,2:TRAF3:NIK regulatory complex binds LTBR
3xLTBR:lymphotoxin,TNFSF14 trimer [plasma membrane] + cIAP1,2:TRAF2:TRAF3:NIK [cytosol] -> 3xLTBR:lymphotoxin,TNFSF14 trimer:cIAP1,2:TRAF2:TRAF3:NIK [plasma membrane]
Where:
  3xLTBR:lymphotoxin,TNFSF14 trimer:cIAP1,2:TRAF2:TRAF3:NIK = complex of 3xLTBR:lymphotoxin,TNFSF14 trimer, cIAP1,2:TRAF2:TRAF3:NIK
PMID: 12571250, 21173796, 9122217, 20348096, 8663299

Step 6: TWEAK binds FN14
3 Tnfrsf12a [plasma membrane] + sTWEAK,TWEAK homotrimers [extracellular region] -> 3xFN14:sTWEAK,TWEAK homotrimer [plasma membrane]
Where:
  sTWEAK,TWEAK homotrimers = any of TWEAK trimer, sTWEAK trimer
  TWEAK trimer = complex of 3 TNFSF12
  sTWEAK trimer = complex of 3 Tnfsf12
  3xFN14:sTWEAK,TWEAK homotrimer = complex of 3 Tnfrsf12a, sTWEAK,TWEAK homotrimers
PMID: 19241374, 10085077, 11728344, 12787562, 20385556, 23667509
Next: step 7

Step 7: TRAF2:cIAP1/2 complex binds FN14:TWEAK
3xFN14:sTWEAK,TWEAK homotrimer [plasma membrane] + cIAP1,2:TRAF2:TRAF3:NIK [cytosol] -> 3xFn14:TWEAK:cIAP1,2:TRAF2:TRAF3:NIK [plasma membrane]
Where:
  3xFn14:TWEAK:cIAP1,2:TRAF2:TRAF3:NIK = complex of 3xFN14:sTWEAK,TWEAK homotrimer, cIAP1,2:TRAF2:TRAF3:NIK
PMID: 12840022, 12529173, 20126461, 18606850, 24339827

Step 8: CD40L binds CD40
CD40 trimer + CD40LG trimer -> CD40:CD40L trimer
Location: plasma membrane
Where:
  CD40 trimer = complex of 3 CD40-1
  CD40LG trimer = complex of 3 CD40LG(1-261)
  CD40:CD40L trimer = complex of CD40 trimer, CD40LG trimer
PMID: 16893496
Next: step 9

Step 9: TRAF2:TRAF1:cIAP1,2:TRAF3:NIK regulatory complex binds CD40
CD40:CD40L trimer [plasma membrane] + cIAP1,2:TRAF2:TRAF3:NIK [cytosol] -> CD40:CD40L trimer:cIAP1,2:TRAF2:TRAF3:NIK [plasma membrane]
Where:
  CD40:CD40L trimer:cIAP1,2:TRAF2:TRAF3:NIK = complex of CD40:CD40L trimer, cIAP1,2:TRAF2:TRAF3:NIK
PMID: 24298274, 19426221, 11229815, 12374738, 9718306

Step 10: sBAFF trimer binds BAFFR
3 Tnfrsf13c [plasma membrane] + sBAFF trimer [extracellular region] -> 3xBAFFR:BAFF trimer [plasma membrane]
Where:
  sBAFF trimer = complex of 3 Tnfsf13b
  3xBAFFR:BAFF trimer = complex of 3 Tnfrsf13c, sBAFF trimer
PMID: 10801128, 24432023, 15644327, 12721620, 18606652, 19521398, 15368291, 11853672, 10359578
Next: step 11

Step 11: TRAF3 binds BAFFR:BAFF
3xBAFFR:BAFF trimer [plasma membrane] + cIAP1,2:TRAF2:TRAF3:NIK [cytosol] -> 3xBAFFR:BAFF trimer:TRAF3:NIK [plasma membrane]
Where:
  3xBAFFR:BAFF trimer:TRAF3:NIK = complex of 3xBAFFR:BAFF trimer, cIAP1,2:TRAF2:TRAF3:NIK
PMID: 15644327, 18997792, 15585864, 18997794

Genes (17): Birc2, Cd40, Cd40lg, F7FLN8, Lta, Ltb, Ltbr, Map3k14, Tnfrsf11a, Tnfrsf12a, Tnfrsf13c, Tnfsf11, Tnfsf12, Tnfsf13b, Tnfsf14, Traf2, Traf3